Bacterial chemotaxis - Pseudomonas kermanshahensis
KEGG pathway pkm02030
Organism: Pseudomonas kermanshahensis (Prokaryotes > Bacteria > other Gammaproteobacteria > Pseudomonas)
Genes are placed on KEGG's reference pathway by orthology. The organism may not use every step.
Only part of this genome's gene assignments is listed here.
Class: Cellular Processes > Cell motility

[Interactions and regulation (reference wiring, genes placed by orthology)]
- PZ739_20265 [cheA] activates PZ739_10175 [cheB]/PZ739_20260 [cheB] by phosphorylation.
- PZ739_10175 [cheB]/PZ739_20260 [cheB] activates and inhibits mcpA group (mcpA, PZ739_21555 [mcp], PZ739_22850 [mcp], PZ739_23905 [mcp]) by demethylation.
- mcpA group activates PZ739_20265 [cheA].
- cheR/PZ739_10170 [cheR] activates and inhibits mcpA group by methylation.
- The complex of fliN + fliM + fliG acts indirectly on the complex of motA/PZ739_20255 [motA] + motD/motB.
- D-Ribose activates PZ739_17710 [rbsB].
- Dipeptide activates PZ739_04535 [dppA] group (PZ739_04535 [dppA], PZ739_04545 [dppA], PZ739_04550 [dppA], PZ739_27190 [dppA]).

[Genes]
- PZ739_10170: protein-glutamate O-methyltransferase CheR [K00575; EC 2.1.1.80]
- cheR (PZ739_20495): protein-glutamate O-methyltransferase CheR [K00575; EC 2.1.1.80]
- fliG (PZ739_20375): flagellar motor switch protein FliG [K02410]
- fliM (PZ739_20330): flagellar motor switch protein FliM [K02416]
- fliN (PZ739_20325): flagellar motor switch protein FliN [K02417]
- PZ739_20255: flagellar motor protein [K02556]
- motA (PZ739_25225): flagellar motor stator protein MotA [K02556]
- motD (PZ739_20250): flagellar motor protein MotD [K02557]
- motB (PZ739_25220): flagellar motor protein MotB [K02557]
- mcpA (PZ739_08875): methyl-accepting chemotaxis protein McpA [K03406]
- PZ739_21555: methyl-accepting chemotaxis protein [K03406]
- PZ739_22850: methyl-accepting chemotaxis protein [K03406]
- PZ739_23905: methyl-accepting chemotaxis protein [K03406]
- PZ739_20265: chemotaxis protein CheA [K03407; EC 2.7.13.3]
- PZ739_10175: chemotaxis protein CheB [K03412; EC 3.1.1.61, 3.5.1.44]
- PZ739_20260: chemotaxis response regulator protein-glutamate methylesterase [K03412; EC 3.1.1.61, 3.5.1.44]
- PZ739_17710: sugar ABC transporter substrate-binding protein [K10439]
- PZ739_04535: ABC transporter substrate-binding protein [K12368]
- PZ739_04545: ABC transporter substrate-binding protein [K12368]
- PZ739_04550: ABC transporter substrate-binding protein [K12368]
- PZ739_27190: ABC transporter substrate-binding protein [K12368]
